N-glycan antennae elongation in the medial/trans-Golgi

Organism: Xenopus tropicalis
Source: Reactome R-XTR-975576

Inferred computationally, by protein orthology, from the curated human pathway; names of forms and residue numbers follow that pathway's proteins.

PMID: 3896128, 16807922, 11421343, 20816477

Parent pathway: Transport to the Golgi and subsequent modification
Contains the pathways:
- Reactions specific to the hybrid N-glycan synthesis pathway
- Reactions specific to the complex N-glycan synthesis pathway
- N-Glycan antennae elongation

Genes (sub-pathways included) (25): LOC100485897, b4galt1.2, b4galt2, b4galt3, b4galt4, b4galt5, b4galt6, chst10, fuca1, fut3, fut5, fut6, fut6.2, fut8, man2a1, mgat2, mgat3, mgat4b, mgat4c, mgat5, st3gal4, st6gal1, st8sia2, st8sia3, st8sia6